Isopentenyl diphosphate biosynthesis via DXP pathway in Spirosoma foliorum

Class: Isoprenoid biosynthesis. Proteins placed by automatic annotation (unreviewed entries).

Sub-pathway: isopentenyl diphosphate from 1-deoxy-D-xylulose 5-phosphate
Step 1 of 6: 1-deoxy-D-xylulose-5-phosphate reductoisomerase (EC 1.1.1.267). Genes: dxr (H3H32_33460, A0A7G5GV60)
  2-C-methyl-D-erythritol 4-phosphate + NADP(+) = 1-deoxy-D-xylulose 5-phosphate + NADPH + H(+) [RHEA:13717]
Step 2 of 6: 2-C-methyl-D-erythritol 4-phosphate cytidylyltransferase (EC 2.7.7.60). Genes: ispD (H3H32_19130, A0A7G5GMQ3)
  2-C-methyl-D-erythritol 4-phosphate + CTP + H(+) = 4-CDP-2-C-methyl-D-erythritol + diphosphate [RHEA:13429]
Step 3 of 6: 4-(cytidine 5'-diphospho)-2-C-methyl-D-erythritol kinase (EC 2.7.1.148). Genes: ispE (H3H32_28580, A0A7G5GSM3)
  4-CDP-2-C-methyl-D-erythritol + ATP = 4-CDP-2-C-methyl-D-erythritol 2-phosphate + ADP + H(+) [RHEA:18437]
Step 4 of 6: 2-C-methyl-D-erythritol 2,4-cyclodiphosphate synthase (EC 4.6.1.12). Genes: ispF (H3H32_25585, A0A7G5GR19)
  4-CDP-2-C-methyl-D-erythritol 2-phosphate = 2-C-methyl-D-erythritol 2,4-cyclic diphosphate + CMP [RHEA:23864]
Step 5 of 6: (E)-4-hydroxy-3-methylbut-2-enyl-diphosphate synthase (flavodoxin) (EC 1.17.7.3); (E)-4-hydroxy-3-methylbut-2-enyl-diphosphate synthase (ferredoxin) (EC 1.17.7.1). Genes: ispG (H3H32_17115, A0A7G5H5U4)
  (2E)-4-hydroxy-3-methylbut-2-enyl diphosphate + oxidized [flavodoxin] + H2O + 2 H(+) = 2-C-methyl-D-erythritol 2,4-cyclic diphosphate + reduced [flavodoxin] [RHEA:43604]
  (2E)-4-hydroxy-3-methylbut-2-enyl diphosphate + 2 oxidized [2Fe-2S]-[ferredoxin] + H2O = 2-C-methyl-D-erythritol 2,4-cyclic diphosphate + 2 reduced [2Fe-2S]-[ferredoxin] + H(+) [RHEA:26119]
